EMBL GEMs Corynebacterium urinapleomorphum Marseille P2799: genome-scale metabolic model of Corynebacterium urinapleomorphum Marseille P2799
Built automatically with CarveMe from the RefSeq genome (Machado et al. 2018, PMID 30192979).

The model has 999 reactions, 763 metabolites and 480 genes. Metabolites by compartment: cytosol 581, periplasm 94, extracellular space 88.
The model file names no subsystems; reactions are grouped by the subsystem or pathway that their identifiers have in BiGG, VMH, KEGG or MetaCyc, so a group may be only a fragment of its pathway.

Subsystems (reactions, genes):
- Cofactor and Prosthetic Group Biosynthesis: 96, 74
- Exchange and demand reactions: 88, 0
- Transport, Inner Membrane: 81, 35
- Cell Envelope Biosynthesis: 65, 32
- Nucleotide Salvage Pathway: 60, 34
- Transport: 58, 41
- Glycerophospholipid metabolism: 55, 9
- Alternate Carbon Metabolism: 39, 26
- Inorganic Ion Transport and Metabolism: 34, 9
- Membrane Lipid Metabolism: 32, 4
- Transport, extracellular: 27, 19
- Transport, Outer Membrane Porin: 23, 0
- Glycolysis / Gluconeogenesis: 22, 26
- Arginine and proline metabolism: 19, 18
- Purine and Pyrimidine Biosynthesis: 19, 16
- Tyrosine, Tryptophan, and Phenylalanine Metabolism: 19, 16
- Folate Metabolism: 16, 11
- Reactions with no subsystem: 15, 6
- Valine, leucine, and isoleucine metabolism: 14, 10
- Methionine Metabolism: 13, 11
- Threonine and Lysine Metabolism: 12, 14
- Histidine metabolism: 10, 11
- Citric Acid Cycle: 9, 9
- Oxidative Phosphorylation: 9, 15
- Glycine and Serine Metabolism: 9, 10
- Cysteine Metabolism: 7, 11
- Alanine and Aspartate Metabolism: 7, 8
- Redox Metabolism: 7, 4
- Pentose phosphate pathway: 7, 6
- Aromatic Compounds Degradation, B Ketoadipate pathway: 6, 2
- Vitamins and Cofactor Biosynthesis: 6, 4
- Pyruvate metabolism: 5, 3
- Anaplerotic Reactions: 5, 6
- 4 hydroxyphenylacetate catabolism: 4, 2
- Methylglyoxal Metabolism: 4, 4
- Aromatic Compound degradation: 4, 1
- Polyprenyl Metabolism: 4, 1
- Transport, Outer Membrane: 4, 0
- TCA cycle: 3, 3
- Glycine, serine and threonine metabolism: 3, 3
- Fatty acid activation: 3, 4
- Galactose metabolism: 3, 2
- Nitrogen metabolism: 3, 2
- PHAs Metabolism: 2, 1
- Tyrosine metabolism: 2, 1
- Lipids: 2, 0
- Amino acids and related molecules: 2, 1
- Butanoate metabolism: 2, 2
- Folate biosynthesis: 2, 0
- Riboflavin metabolism: 2, 2
- Fatty Acid Metabolism: 2, 0
- Glutamate metabolism: 2, 2
- Sugar Metabolism: 2, 2
- Sulfur metabolism: 2, 2
- Biomass and maintenance functions: 2, 3
- Gluconeogenesis: 2, 1
- Respiration: 2, 1
- Cofactor Metabolism: 2, 2
- Benzoate degradation: 1, 1
- Aminosugars metabolism: 1, 1
- Carbohydrate Metabolism: 1, 1
- Nucleotide Metabolism: 1, 1
- Coenzymes and prosthetic groups: 1, 1
- IMP Biosynthesis: 1, 3
- Murein Recycling: 1, 1
- Ubiquinone Biosynthesis: 1, 1
- Starch metabolism: 1, 1
- Alternate Carbon and Nitrogen source, Amines and Polyamines Metabolism: 1, 1
- Other Amino Acid Metabolism: 1, 1
- Secondary transporters: 1, 0
- Pyrimidine metabolism: 1, 1
- Glycerolipid metabolism: 1, 1
- UTP/CTP de novo Synthesis: 1, 1
- Fatty Acid Degradation: 1, 3
- Central Metabolism: 1, 3
- One carbon pool by folate: 1, 2
- Glyoxylate Metabolism: 1, 1
- Glycogen Metabolism: 1, 1
- Glutathione metabolism: 1, 0
- Glycine, serine, alanine, and threonine metabolism: 1, 1
- Channel-type facilitator: 1, 4
- Respiratory chain: 1, 1
- Fructose and mannose metabolism: 1, 1
- Wood Ljungadhl Pathway: 1, 0
- Nicotinate and nicotinamide metabolism: 1, 1
- Purine metabolism: 1, 1
- Amino Acid Metabolism: 1, 2
- CoA Biosynthesis: 1, 1
- Vitamin B6 metabolism: 1, 0
- Nucleotides: 1, 2
- Alanine, aspartate and glutamate metabolism: 1, 1
- Oxidoreduction of electron transfer metabolites: 1, 1
- Energy Metabolism: 1, 0
- Lipopolysaccharide biosynthesis: 1, 1
- Cofactor and Prosthetic Group Metabolism: 1, 2
- Nucleotide interconversion: 1, 0
- Thiamine metabolism: 1, 1
- Tryptophan metabolism: 1, 1

Biomass reaction Biomass reaction: 0.000215957 10-Formyltetrahydrofolate + 0.497466 L-Alanine + 0.000215957 S-Adenosyl-L-methionine + 0.286451 L-Arginine + 0.233442 L-Asparagine + 0.233442 L-Aspartate + 52.4155 ATP + 0.00504062 Calcium + 0.00504062 Chloride + 0.000557809 Coenzyme A + 9.68419e-05 Co2+ + 0.129292 CTP + 0.000686609 Cu2+ + 0.0886878 L-Cysteine + 0.0253397 DATP + 0.0261638 DCTP + 0.0261638 DGTP + 0.0253397 DTTP + 0.000215957 Flavin adenine dinucleotide oxidized + 0.00650293 Fe2+ + 0.00756142 Fe3+ + 0.254849 L-Glutamine + 0.254849 L-Glutamate + 0.59329 Glycine + 0.208303 GTP + 47.0666 H2O + 0.0917461 L-Histidine + 0.281354 L-Isoleucine + 0.189029 Potassium + 0.436303 L-Leucine + 0.332324 L-Lysine + 0.148832 L-Methionine + 0.00840103 Magnesium + 0.000215957 5,10-Methylenetetrahydrofolate + 0.000669178 Mn2+ + 9.68419e-05 Menaquinol 8 + 0.00177318 Nicotinamide adenine dinucleotide + 0.000432883 Nicotinamide adenine dinucleotide phosphate + 0.179414 L-Phenylalanine + 0.214074 L-Proline + 0.000215957 Pyridoxal 5'-phosphate + 0.000215957 Riboflavin + 0.208977 L-Serine + 0.004201 Sulfate + 0.000215957 5,6,7,8-Tetrahydrofolate + 0.000215957 Thiamine diphosphate + 0.245675 L-Threonine + 0.0550478 L-Tryptophan + 0.133541 L-Tyrosine + 0.0968419 Undecaprenyl-diphospho-N-acetylmuramoyl-(N-acetylglucosamine)-L-ala-D-glu-meso-2,6-diaminopimeloyl-D-ala-D-ala + 0.139553 UTP + 0.409798 L-Valine + 0.000330231 Zinc => 52.2462 ADP + 52.2462 H+ + 52.242 Phosphate + 0.749462 Diphosphate